Glycolate biosynthesis in Paraburkholderia dioscoreae

Class: Organic acid metabolism. Proteins placed by automatic annotation (unreviewed entries).

Sub-pathway: glycolate from 2-phosphoglycolate
Step 1 of 1: phosphoglycolate phosphatase (EC 3.1.3.18). Genes: cbbZC (PDMSB3_0586, A0A5Q4Z306), PDMSB3_3921 (A0A5Q4ZD43)
  2-phosphoglycolate + H2O = glycolate + phosphate [RHEA:14369]
